Clusters of the STRING functional association network
Organism: Fusobacterium periodonticum ATCC 33693

Mostly uncharacterized, incl. Thymidylate synthase: EFE86086.1, thyA-2, EFE86088.1, EFE86089.1, EFE86090.1, EFE86091.1, EFE86092.1
Uncharacterized: EFE86102.1, EFE86103.1, EFE86104.1, EFE86105.1, EFE86106.1, EFE86107.1
Coiled coil: EFE86028.1, EFE86029.1, EFE86030.1, EFE86031.1, EFE86032.1
Mostly uncharacterized, incl. Peptidase M15C, and Cilium: EFE85846.1, EFE85847.1, EFE85848.1, EFE85849.1, EFE85850.1, EFE85851.1, EFE85852.1, EFE85853.1, EFE85854.1, EFE85855.1, EFE85856.1, EFE85857.1, EFE85858.1, EFE85859.1, EFE85860.1, EFE85861.1, EFE85862.1, EFE85863.1, EFE85864.1, EFE85865.1, EFE85866.1, EFE85867.1, EFE85868.1, EFE85869.1, EFE85870.1, EFE85871.1, EFE85872.1, EFE85873.1, EFE85874.1, EFE85875.1, EFE85876.1, EFE85877.1, EFE85878.1, EFE85879.1, EFE85880.1, EFE85881.1, EFE85882.1, EFE85883.1
Mostly uncharacterized, incl. Peptidase M15C, and DNA polymerase activity: EFE85846.1, EFE85847.1, EFE85848.1, EFE85849.1, EFE85850.1, EFE85851.1, EFE85852.1, EFE85853.1, EFE85854.1, EFE85855.1, EFE85856.1, EFE85857.1, EFE85858.1, EFE85859.1, EFE85860.1, EFE85861.1, EFE85862.1, EFE85863.1, EFE85864.1, EFE85865.1, EFE85866.1, EFE85867.1, EFE85868.1, EFE85869.1, EFE85870.1, EFE85871.1, EFE85872.1, EFE85873.1, EFE85874.1, EFE85875.1, EFE85876.1
Mixed, incl. DNA polymerase activity, and Coiled coil: EFE85848.1, EFE85849.1, EFE85850.1, EFE85851.1, EFE85852.1, EFE85853.1, EFE85854.1, EFE85855.1, EFE85856.1, EFE85857.1, EFE85858.1, EFE85859.1, EFE85860.1, EFE85861.1, EFE85862.1, EFE85863.1, EFE85864.1
Uncharacterized: EFE85856.1, EFE85857.1, EFE85858.1, EFE85859.1, EFE85860.1, EFE85861.1
Coiled coil: EFE85848.1, EFE85849.1, EFE85850.1, EFE85851.1, EFE85852.1, EFE85853.1
Mostly uncharacterized, incl. Peptidase M15C: EFE85865.1, EFE85866.1, EFE85867.1, EFE85868.1, EFE85869.1, EFE85870.1, EFE85871.1, EFE85872.1, EFE85873.1, EFE85874.1, EFE85875.1, EFE85876.1
Mostly uncharacterized, incl. Peptidase M15C: EFE85870.1, EFE85871.1, EFE85872.1, EFE85873.1, EFE85874.1, EFE85875.1, EFE85876.1
Uncharacterized: EFE85865.1, EFE85866.1, EFE85867.1, EFE85868.1, EFE85869.1
Mixed, incl. Cilium, and Protein of unknown function (DUF1353): EFE85877.1, EFE85878.1, EFE85879.1, EFE85880.1, EFE85881.1, EFE85882.1, EFE85883.1
Mostly uncharacterized, incl. Macro domain, and S-adenosyl-L-methionine-dependent methyltransferase superfamily: EFE85819.1, EFE85820.1, EFE85821.1, EFE85822.1, EFE85823.1, EFE85824.1, EFE85825.1, EFE85827.1, EFE85828.1, EFE85829.1, EFE85830.1, EFE85831.1, EFE85832.1, EFE85833.1
Mixed, incl. S-adenosyl-L-methionine-dependent methyltransferase superfamily: EFE85827.1, EFE85828.1, EFE85829.1, EFE85830.1, EFE85831.1
Mixed, incl. ELP3/YhcC, and Ribonuclease III domain: rnc, EFE85739.1, EFE85741.1, coaD, radA, disA
Uncharacterized: EFE85819.1, EFE85820.1, EFE85821.1, EFE85822.1, EFE85823.1
Uncharacterized: EFE86432.1, EFE86433.1, EFE86434.1, EFE86436.1, EFE86437.1, EFE86438.1
Uncharacterized: EFE85834.1, EFE85835.1, EFE85836.1, EFE85837.1, EFE85838.1, EFE85839.1, EFE85840.1, EFE85841.1, EFE85842.1, EFE85843.1, EFE85844.1, EFE85845.1
Uncharacterized: EFE85834.1, EFE85835.1, EFE85836.1, EFE85837.1, EFE85838.1, EFE85839.1
Uncharacterized: EFE85840.1, EFE85841.1, EFE85842.1, EFE85843.1, EFE85844.1, EFE85845.1
Uncharacterized: EFE86062.1, EFE86063.1, EFE86064.1, EFE86065.1, EFE86066.1
Mixed, incl. DNA repair, and Mismatch repair: uvrA, EFE87932.1, mutL, dnaN, ruvA, EFE87600.1, EFE87461.1, EFE87462.1, EFE87463.1, rlmN, EFE87465.1, EFE87466.1, EFE87467.1, EFE87468.1, EFE87469.1, queH, EFE87471.1, EFE87474.1, EFE87475.1, EFE87476.1, polC, alaS, mutS, EFE86937.1, yaaA, recF, EFE86940.1, gyrB, gyrA, EFE86943.1, EFE86820.1, EFE86786.1, EFE86789.1, EFE86790.1, ung, recQ, EFE86546.1, mutS2, rnhB, nth, xth, dnaN-2, EFE86208.1, uvrB, dinB, topA, xseA, ruvC, uvrC, EFE85711.1, polA, ruvB, xseB
Mixed, incl. DNA repair, and Mismatch repair: uvrA, EFE87932.1, mutL, dnaN, ruvA, EFE87600.1, EFE87461.1, EFE87462.1, EFE87463.1, rlmN, EFE87465.1, EFE87466.1, EFE87467.1, EFE87468.1, EFE87469.1, queH, EFE87471.1, EFE87474.1, EFE87475.1, EFE87476.1, polC, alaS, mutS, EFE86937.1, yaaA, recF, EFE86940.1, gyrB, gyrA, EFE86943.1, EFE86820.1, recQ, EFE86546.1, mutS2, rnhB, dnaN-2, EFE86208.1, uvrB, dinB, topA, xseA, ruvC, uvrC, EFE85711.1, polA, ruvB, xseB
Catalytic activity, acting on DNA: uvrA, EFE87932.1, mutL, dnaN, ruvA, EFE87600.1, EFE87468.1, EFE87469.1, polC, mutS, EFE86937.1, yaaA, recF, EFE86940.1, gyrB, gyrA, EFE86943.1, EFE86820.1, recQ, EFE86546.1, mutS2, dnaN-2, EFE86208.1, uvrB, dinB, topA, xseA, ruvC, uvrC, EFE85711.1, polA, ruvB, xseB
Mismatch repair, and SOS response: uvrA, EFE87932.1, mutL, dnaN, ruvA, EFE87600.1, EFE87468.1, EFE87469.1, polC, mutS, EFE86820.1, recQ, EFE86546.1, mutS2, dnaN-2, EFE86208.1, uvrB, dinB, topA, xseA, ruvC, uvrC, EFE85711.1, polA, ruvB, xseB
DNA polymerase activity, and Mismatched DNA binding: mutL, dnaN, EFE87600.1, EFE87468.1, EFE87469.1, polC, mutS, EFE86820.1, recQ, EFE86546.1, mutS2, dnaN-2, EFE86208.1, dinB, topA, EFE85711.1, polA
Mixed, incl. Mismatched DNA binding, and DNA/RNA polymerase superfamily: mutL, EFE87600.1, EFE87468.1, EFE87469.1, mutS, recQ, mutS2, dnaN-2, dinB, topA, EFE85711.1, polA
Mixed, incl. Double-strand break repair, and DNA topoisomerase, type IA, zn finger: EFE87468.1, EFE87469.1, recQ, topA, EFE85711.1, polA
DNA replication: dnaN, polC, EFE86820.1, EFE86546.1, EFE86208.1
DNA catabolic process, and Holliday junction helicase complex: ruvA, xseA, ruvC, ruvB, xseB
DNA topoisomerase, type IIA-like domain superfamily, and DNA synthesis involved in DNA repair: yaaA, recF, EFE86940.1, gyrB, gyrA
Mixed, incl. alanine-tRNA ligase activity, and UvrD/REP helicase N-terminal domain: EFE87463.1, rlmN, EFE87465.1, EFE87466.1, EFE87467.1, queH, EFE87471.1, EFE87474.1, EFE87475.1, EFE87476.1, alaS, rnhB
UvrD/REP helicase N-terminal domain, and Disulfide bond: rlmN, EFE87465.1, EFE87466.1, EFE87467.1, queH, rnhB
Base-excision repair, and SMI1 / KNR4 family: EFE86786.1, EFE86789.1, EFE86790.1, ung, nth, xth
Mixed, incl. Outer membrane efflux protein, and Thiamine metabolism: EFE87186.1, FbpA, EFE87188.1, rsgA, EFE87191.1, EFE87192.1, EFE87193.1, EFE87194.1, EFE87195.1, EFE87196.1, EFE87005.1, EFE86132.1, adk
Outer membrane efflux protein, and MMPL family: EFE87192.1, EFE87193.1, EFE87194.1, EFE87195.1, EFE87196.1
Mixed, incl. Thiamine metabolism, and MarR-type HTH domain: EFE87186.1, FbpA, EFE87188.1, rsgA, EFE87005.1, adk
Mixed, incl. Ribonucleoside monophosphate metabolic process, and Folate biosynthesis: folP, folK, folE, EFE87808.1, EFE87809.1, pabB, EFE87811.1, folC, apt, purA, hpt, purB, agcS-3, EFE87173.1, EFE87174.1, EFE87175.1, guaA, ribA, ribE, ribD, ribH, guaB, thyA, EFE86759.1, gmk, aroQ, aroE, EFE86489.1, trpB, EFE86233.1, EFE86234.1, purE, purC, purF, purM, purN, purH, purD, EFE86145.1, pyrR, pyrB, pyrC, carA, carB, aroB, pyrK, pyrD, EFE85643.1, EFE85644.1, pyrF, pyrE, EFE85647.1, aroK, aroA, aroC
Ribonucleoside monophosphate metabolic process, and Nucleobase transport: apt, purA, hpt, purB, agcS-3, EFE87173.1, EFE87174.1, EFE87175.1, guaA, guaB, gmk, EFE86233.1, EFE86234.1, purE, purC, purF, purM, purN, purH, purD, EFE86145.1, pyrR, pyrB, pyrC, carA, carB, pyrK, pyrD, EFE85643.1, EFE85644.1, pyrF, pyrE, EFE85647.1
Ribonucleoside monophosphate metabolic process: apt, purA, hpt, purB, guaA, guaB, gmk, EFE86233.1, EFE86234.1, purE, purC, purF, purM, purN, purH, purD, EFE86145.1, pyrR, pyrB, pyrC, carA, carB, pyrK, pyrD, pyrF, pyrE
